Organism: Canis familiaris

Inferred computationally, by protein orthology, from the curated human pathway; names of forms and residue numbers follow that pathway's proteins.

Steps, following the curated links (steps without a link are placed after those that make their inputs):

Step 1. CD22 binds B-cell receptor
Inputs: CD22 + Antigen:p-BCR
Outputs: CD22:Antigen:p-BCR
Location: plasma membrane
Where:
  Antigen:p-BCR = complex of p-BCR, Antigen
  p-BCR = complex of Homologues of p-Y188,Y199-CD79A, IgD, phospho-CD79B
  Homologues of p-Y188,Y199-CD79A = any of phospho-CD79A
  phospho-CD79A: with O4'-phospho-L-tyrosine at 188, O4'-phospho-L-tyrosine at 199
  IgD = complex of 2 Ghost homologue of Ig Antibody Light Chain, 2 IgD Heavy Chain
  IgD Heavy Chain = complex of IGHM, Ig Heavy Chain V Region
  Ig Heavy Chain V Region = any of A0A8I3PVG3, Ig heavy chain V-I region HG3 homologue A0A8I3PVG3, Ig heavy chain V-II region ARH-77 homologue A0A8I3P1N5, A0A8I3P1N5, Homologues of Ig heavy chain V-III region BRO, Homologues of IgH heavy chain V-III region VH26 precursor
  Homologues of Ig heavy chain V-III region BRO = any of A0A8I3NWR3, A0A8I3P2M2, A0A8I3P3T7, A0A8I3P4X4, A0A8I3P4Y5, A0A8I3P6V2, A0A8I3P941, A0A8I3PD67, A0A8I3PDU9, A0A8I3PL11, A0A8I3PQA6, A0A8I3PT15, A0A8I3PTN6, A0A8I3PUA5, A0A8I3PUN5, A0A8I3PUP2, A0A8I3PUS1, A0A8I3PV91, A0A8I3PVB5, A0A8I3PVC4, A0A8I3PWK4, A0A8I3PXN9, A0A8I3PXQ9, A0A8I3PYF1, A0A8I3Q5E2, A0A8I3QCV8, A0A8I3QD99, A0A8I3QE86, A0A8I3QF04, A0A8I3S0G9, A0A8I3S0K3, A0A8I3S6H5, A0A8I3S9C3, A0A8I3SAS3, A0A8I3SAS7
  Homologues of IgH heavy chain V-III region VH26 precursor = any of IgH  heavy chain V-III region VH26 precursor homologue A0A8I3NWR3, IgH  heavy chain V-III region VH26 precursor homologue A0A8I3P2M2, IgH  heavy chain V-III region VH26 precursor homologue A0A8I3P3T7, IgH  heavy chain V-III region VH26 precursor homologue A0A8I3P4X4, IgH  heavy chain V-III region VH26 precursor homologue A0A8I3P4Y5, IgH  heavy chain V-III region VH26 precursor homologue A0A8I3P6V2, IgH  heavy chain V-III region VH26 precursor homologue A0A8I3P941, IgH  heavy chain V-III region VH26 precursor homologue A0A8I3PD67, IgH  heavy chain V-III region VH26 precursor homologue A0A8I3PDU9, IgH  heavy chain V-III region VH26 precursor homologue A0A8I3PL11, IgH  heavy chain V-III region VH26 precursor homologue A0A8I3PQA6, IgH  heavy chain V-III region VH26 precursor homologue A0A8I3PT15, IgH  heavy chain V-III region VH26 precursor homologue A0A8I3PTN6, IgH  heavy chain V-III region VH26 precursor homologue A0A8I3PUA5, IgH  heavy chain V-III region VH26 precursor homologue A0A8I3PUN5, IgH  heavy chain V-III region VH26 precursor homologue A0A8I3PUP2, IgH  heavy chain V-III region VH26 precursor homologue A0A8I3PUS1, IgH  heavy chain V-III region VH26 precursor homologue A0A8I3PV91, IgH  heavy chain V-III region VH26 precursor homologue A0A8I3PVB5, IgH  heavy chain V-III region VH26 precursor homologue A0A8I3PVC4, IgH  heavy chain V-III region VH26 precursor homologue A0A8I3PWK4, IgH  heavy chain V-III region VH26 precursor homologue A0A8I3PXN9, IgH  heavy chain V-III region VH26 precursor homologue A0A8I3PXQ9, IgH  heavy chain V-III region VH26 precursor homologue A0A8I3PYF1, IgH  heavy chain V-III region VH26 precursor homologue A0A8I3Q5E2, IgH  heavy chain V-III region VH26 precursor homologue A0A8I3QCV8, IgH  heavy chain V-III region VH26 precursor homologue A0A8I3QD99, IgH  heavy chain V-III region VH26 precursor homologue A0A8I3QE86, IgH  heavy chain V-III region VH26 precursor homologue A0A8I3QF04, IgH  heavy chain V-III region VH26 precursor homologue A0A8I3S0G9, IgH  heavy chain V-III region VH26 precursor homologue A0A8I3S0K3, IgH  heavy chain V-III region VH26 precursor homologue A0A8I3S6H5, IgH  heavy chain V-III region VH26 precursor homologue A0A8I3S9C3, IgH  heavy chain V-III region VH26 precursor homologue A0A8I3SAS3, IgH  heavy chain V-III region VH26 precursor homologue A0A8I3SAS7
  phospho-CD79B: with O4'-phospho-L-tyrosine at 196, O4'-phospho-L-tyrosine at 207
  CD22:Antigen:p-BCR = complex of CD22, Antigen:p-BCR
PMID: 7945784, 23722906, 9480991, 11807774, 11713294, 15240561, 7561031, 8475064, 11994425, 7706301, 16369536
Leads to: step 2

Step 2. LYN phosphorylates CD22
Inputs: 3 ATP [cytosol] + CD22:Antigen:p-BCR [plasma membrane]
Outputs: p-Y762,807,822-CD22:Antigen:p-BCR [plasma membrane] + 3 ADP [cytosol]
Catalysed by: MyrG2-PalmC3-LYN [plasma membrane], protein tyrosine kinase activity (EC 2.7.10.2)
Where:
  p-Y762,807,822-CD22:Antigen:p-BCR = complex of Antigen:p-BCR, phospho-CD22
  phospho-CD22: with O4'-phospho-L-tyrosine at 762, O4'-phospho-L-tyrosine at 807, O4'-phospho-L-tyrosine at 822
  MyrG2-PalmC3-LYN: with N-myristoylglycine at 2, S-palmitoyl-L-cysteine at 3
PMID: 9480991, 15364057, 9601638, 9547345
Leads to: step 3

Step 3. SHP1 binds p-CD22
Inputs: PTPN6 [cytosol] + p-Y762,807,822-CD22:Antigen:p-BCR [plasma membrane]
Outputs: PTPN6:p-Y762,807,822-CD22:Antigen:p-BCR [plasma membrane]
Where:
  PTPN6:p-Y762,807,822-CD22:Antigen:p-BCR = complex of PTPN6, p-Y762,807,822-CD22:Antigen:p-BCR
PMID: 11356834, 11551923, 16497829, 7618087, 23836650, 9890995, 10453649

Step 4. CD22 binds itself to form homo-oligomers
Inputs: 3 NAc-CD22
Outputs: NAc-CD22 homo-oligomer
Location: plasma membrane
Where:
  NAc-CD22: with N-acetylneuraminylated at 65
PMID: 7561031, 11994425, 16408005

Members (43): A0A8I3NVL7, A0A8I3NWR3, A0A8I3P1N5, A0A8I3P2M2, A0A8I3P3T7, A0A8I3P4X4, A0A8I3P4Y5, A0A8I3P6V2, A0A8I3P941, A0A8I3PD67, A0A8I3PDU9, A0A8I3PL11, A0A8I3PQA6, A0A8I3PT15, A0A8I3PTN6, A0A8I3PUA5, A0A8I3PUN5, A0A8I3PUP2, A0A8I3PUS1, A0A8I3PV91, A0A8I3PVB5, A0A8I3PVC4, A0A8I3PVG3, A0A8I3PWK4, A0A8I3PXN9, A0A8I3PXQ9, A0A8I3PYF1, A0A8I3Q5E2, A0A8I3QCV8, A0A8I3QD99, A0A8I3QE86, A0A8I3QF04, A0A8I3S0G9, A0A8I3S0K3, A0A8I3S6H5, A0A8I3S9C3, A0A8I3SAS3, A0A8I3SAS7, CD22, CD79A, CD79B, LYN, PTPN6

Name of the pathway: CD22 mediated BCR regulation
Reactome R-CFA-5690714

Part of: B Cell Activation

PMID: 8463235, 22566885, 9175829, 15378059, 8463234, 7706299, 15133509